A KEGG organism pathway
Organism: Occallatibacter bavaricus (Prokaryotes > Bacteria > Acidobacteriota > Occallatibacter)
Genes are placed on KEGG's reference pathway by orthology. The organism may not use every step.
Only part of this genome's gene assignments is listed here.

Reactions:
Acetyl-[acyl-carrier protein] + Malonyl-[acyl-carrier protein] => Acetoacetyl-[acp]. Acetyl-[acyl-carrier protein] + Malonyl-[acyl-carrier protein] <=> Acetoacetyl-[acp] + CO2 + Acyl-carrier protein (R04355, EC 2.3.1.179). Catalysed by 3-oxoacyl-[acyl-carrier-protein] synthase II: fabF (P8935_10130).
Butyryl-[acp] + Malonyl-[acyl-carrier protein] => 3-Oxohexanoyl-[acp]. Butyryl-[acp] + Malonyl-[acyl-carrier protein] <=> 3-Oxohexanoyl-[acp] + CO2 + Acyl-carrier protein (R04952, EC 2.3.1.179). Catalysed by 3-oxoacyl-[acyl-carrier-protein] synthase II: fabF.
Hexanoyl-[acp] + Malonyl-[acyl-carrier protein] => 3-Oxooctanoyl-[acp]. Hexanoyl-[acp] + Malonyl-[acyl-carrier protein] <=> 3-Oxooctanoyl-[acp] + CO2 + Acyl-carrier protein (R04957, EC 2.3.1.179). Catalysed by 3-oxoacyl-[acyl-carrier-protein] synthase II: fabF.
Octanoyl-[acp] + Malonyl-[acyl-carrier protein] => 3-Oxodecanoyl-[acp]. Octanoyl-[acp] + Malonyl-[acyl-carrier protein] <=> 3-Oxodecanoyl-[acp] + CO2 + Acyl-carrier protein (R04960, EC 2.3.1.179). Catalysed by 3-oxoacyl-[acyl-carrier-protein] synthase II: fabF.
Decanoyl-[acp] + Malonyl-[acyl-carrier protein] => 3-Oxododecanoyl-[acp]. Decanoyl-[acp] + Malonyl-[acyl-carrier protein] <=> 3-Oxododecanoyl-[acp] + CO2 + Acyl-carrier protein (R04963, EC 2.3.1.179). Catalysed by 3-oxoacyl-[acyl-carrier-protein] synthase II: fabF.
Dodecanoyl-[acyl-carrier protein] + Malonyl-[acyl-carrier protein] => 3-Oxotetradecanoyl-[acp]. Dodecanoyl-[acyl-carrier protein] + Malonyl-[acyl-carrier protein] <=> 3-Oxotetradecanoyl-[acp] + CO2 + Acyl-carrier protein (R04726, EC 2.3.1.179). Catalysed by 3-oxoacyl-[acyl-carrier-protein] synthase II: fabF.
Tetradecanoyl-[acp] + Malonyl-[acyl-carrier protein] => 3-Oxohexadecanoyl-[acp]. Tetradecanoyl-[acp] + Malonyl-[acyl-carrier protein] <=> 3-Oxohexadecanoyl-[acp] + CO2 + Acyl-carrier protein (R04968, EC 2.3.1.179). Catalysed by 3-oxoacyl-[acyl-carrier-protein] synthase II: fabF.
Acyl-[acyl-carrier protein] + Malonyl-[acyl-carrier protein] => 3-Oxoacyl-[acyl-carrier protein]. Acyl-[acyl-carrier protein] + Malonyl-[acyl-carrier protein] <=> 3-Oxoacyl-[acyl-carrier protein] + CO2 + Acyl-carrier protein (R02768, EC 2.3.1.179). Catalysed by 3-oxoacyl-[acyl-carrier-protein] synthase II: fabF.
Hexadecanoyl-[acp] + Malonyl-[acyl-carrier protein] => 3-Oxostearoyl-[acp]. Hexadecanoyl-[acp] + Malonyl-[acyl-carrier protein] <=> 3-Oxostearoyl-[acp] + Acyl-carrier protein + CO2 (R07762, EC 2.3.1.179). Catalysed by 3-oxoacyl-[acyl-carrier-protein] synthase II: fabF.

Name of this pathway: Fatty acid biosynthesis - Occallatibacter bavaricus
KEGG pathway obv00061
Class: Metabolism > Lipid metabolism
